Fatty acid biosynthesis in Brachyspira intermedia PWS/A

Class: Lipid metabolism. Proteins placed by automatic annotation (unreviewed entries).

Member: beta-ketoacyl-[acyl-carrier-protein] synthase III (EC 2.3.1.180). Genes: fab (Bint_0260, G0EHT1), fabH (Bint_0367, G0EIJ3)
  malonyl-[ACP] + acetyl-CoA + H(+) = 3-oxobutanoyl-[ACP] + CO2 + CoA [RHEA:12080]
Member: 3-oxoacyl-[acyl-carrier-protein] reductase (EC 1.1.1.100). Genes: Bint_0869 (G0ELB6)
  a (3R)-hydroxyacyl-[ACP] + NADP(+) = a 3-oxoacyl-[ACP] + NADPH + H(+) [RHEA:17397]
Member: trans-2-enoyl-CoA reductase (NAD(+)) (EC 1.3.1.44). Genes: fabV (Bint_2694, G0EQ30)
  a 2,3-saturated acyl-CoA + NAD(+) = a (2E)-enoyl-CoA + NADH + H(+) [RHEA:18177]
Member: beta-ketoacyl-[acyl-carrier-protein] synthase I (EC 2.3.1.41); beta-ketoacyl-[acyl-carrier-protein] synthase II (EC 2.3.1.179). Genes: fabF (Bint_0867, G0ELB4)
  a fatty acyl-[ACP] + malonyl-[ACP] + H(+) = a 3-oxoacyl-[ACP] + holo-[ACP] + CO2 [RHEA:22836]
  (9Z)-hexadecenoyl-[ACP] + malonyl-[ACP] + H(+) = 3-oxo-(11Z)-octadecenoyl-[ACP] + holo-[ACP] + CO2 [RHEA:55040]
Other members. Genes: acpP (Bint_0868, G0ELB5)
